Organism: Candidatus Rhodobacter oscarellae. Proteins placed by automatic annotation (unreviewed entries).

Sub-pathway: xanthine from guanine
Step 1 of 1: guanine deaminase (EC 3.5.4.3). Genes: AIOL_001291 (A0A0J9E3D7), AIOL_003646 (A0A0J9E7J0)
  guanine + H2O + H(+) = xanthine + NH4(+) [RHEA:14665]

Pathway: guanine degradation (purine metabolism) in Candidatus Rhodobacter oscarellae.
